A KEGG organism pathway
Organism: Streptomyces glaucescens (Prokaryotes > Bacteria > Actinomycetota > Streptomyces)
Projected from a reference pathway through KEGG orthologs, so not all of it need apply to this organism.

## Reaction sequence 1
1. Chorismate => 3-[(1-Carboxyvinyl)oxy]benzoate. Chorismate <=> 3-[(1-Carboxyvinyl)oxy]benzoate + H2O (R10666, EC 4.2.1.151). Catalysed by chorismate dehydratase: SGLAU_19575.
2. 3-[(1-Carboxyvinyl)oxy]benzoate => 6-Amino-6-deoxyfutalosine. S-Adenosyl-L-methionine + 3-[(1-Carboxyvinyl)oxy]benzoate + H2O <=> 6-Amino-6-deoxyfutalosine + L-Methionine + HCO3- (R10667, EC 2.5.1.120). Catalysed by aminodeoxyfutalosine synthase: SGLAU_19505.
3. 6-Amino-6-deoxyfutalosine => Futalosine. 6-Amino-6-deoxyfutalosine + H2O <=> Futalosine + Ammonia (R10695, EC 3.5.4.40). Catalysed by aminodeoxyfutalosine deaminase: SGLAU_24370.
4. Futalosine => Dehypoxanthine futalosine. Futalosine + H2O <=> Dehypoxanthine futalosine + Hypoxanthine (R08587, EC 3.2.2.26). Catalysed by futalosine hydrolase: SGLAU_15280.
5. Dehypoxanthine futalosine => Cyclic dehypoxanthine futalosine. Dehypoxanthine futalosine + S-Adenosyl-L-methionine <=> Cyclic dehypoxanthine futalosine + 5'-Deoxyadenosine + L-Methionine (R08588, EC 1.21.98.1). Catalysed by cyclic dehypoxanthinyl futalosine synthase: SGLAU_19605.
6. Cyclic dehypoxanthine futalosine => 1,4-Dihydroxy-6-naphthoate. Cyclic dehypoxanthine futalosine <=> 1,4-Dihydroxy-6-naphthoate + Glycerone (R08589, EC 4.1.99.29). Catalysed by 5,8-dihydroxy-2-naphthoate synthase: SGLAU_15285.

## Further reactions
4-Hydroxybenzoate + all-trans-Polyprenyl diphosphate => 4-Hydroxy-3-polyprenylbenzoate. all-trans-Polyprenyl diphosphate + 4-Hydroxybenzoate <=> 4-Hydroxy-3-polyprenylbenzoate + Diphosphate (R05000, EC 2.5.1.39). Catalysed by 4-hydroxybenzoate polyprenyltransferase: ubiA (SGLAU_19490).
2-Methoxy-6-all-trans-polyprenyl-1,4-benzoquinol => 5-Methoxy-2-methyl-3-(all-trans-polyprenyl)benzene-1,4-diol. S-Adenosyl-L-methionine + 2-Methoxy-6-all-trans-polyprenyl-1,4-benzoquinol <=> S-Adenosyl-L-homocysteine + 5-Methoxy-2-methyl-3-(all-trans-polyprenyl)benzene-1,4-diol (R09737, EC 2.1.1.201). Catalysed by demethylmenaquinone methyltransferase / 2-methoxy-6-polyprenyl-1,4-benzoquinol methylase: ubiE (SGLAU_19630).
Demethylmenaquinol => Menaquinol. Demethylmenaquinol + S-Adenosyl-L-methionine <=> Menaquinol + S-Adenosyl-L-homocysteine (R09736, EC 2.1.1.163). Catalysed by demethylmenaquinone methyltransferase / 2-methoxy-6-polyprenyl-1,4-benzoquinol methylase: ubiE.
4-Hydroxy-3-polyprenylbenzoate => 2-Polyprenylphenol. 2-Polyprenylphenol + CO2 <=> 4-Hydroxy-3-polyprenylbenzoate (R04985, EC 4.1.1.98). Catalysed by 4-hydroxy-3-polyprenylbenzoate decarboxylase: SGLAU_19485; flavin prenyltransferase: SGLAU_19495.
Phylloquinone => Phylloquinol. Phylloquinone + NADH + H+ <=> Phylloquinol + NAD+ (R03816, EC 1.6.5.2). Catalysed by NAD(P)H dehydrogenase (quinone): SGLAU_32185; NAD(P)H dehydrogenase (quinone): SGLAU_17325; NAD(P)H dehydrogenase (quinone): SGLAU_00490, SGLAU_19810.
Menaquinone => Menaquinol. Menaquinone + H+ + NADH <=> Menaquinol + NAD+ (R02964, EC 1.6.5.2). Catalysed by NAD(P)H dehydrogenase (quinone): SGLAU_32185; NAD(P)H dehydrogenase (quinone): SGLAU_17325; NAD(P)H dehydrogenase (quinone): SGLAU_00490, SGLAU_19810.
3-(4-Hydroxyphenyl)pyruvate => Homogentisate. 3-(4-Hydroxyphenyl)pyruvate + Oxygen <=> Homogentisate + CO2 (R02521, EC 1.13.11.27). Catalysed by 4-hydroxyphenylpyruvate dioxygenase: hpd (SGLAU_13255).
2-Polyprenyl-6-methoxy-1,4-benzoquinone + S-Adenosyl-L-methionine <=> 2-Polyprenyl-3-methyl-6-methoxy-1,4-benzoquinone + S-Adenosyl-L-homocysteine (R08774). Catalysed by demethylmenaquinone methyltransferase / 2-methoxy-6-polyprenyl-1,4-benzoquinol methylase: ubiE.

Name of this pathway: Ubiquinone and other terpenoid-quinone biosynthesis - Streptomyces glaucescens
KEGG pathway sgu00130
Class: Metabolism > Metabolism of cofactors and vitamins

Ubiquinone (UQ), also called coenzyme Q, and plastoquinone (PQ) are electron carriers in oxidative phosphorylation and photosynthesis, respectively. The quinoid nucleus of ubiquinone is derived from the shikimate pathway; 4-hydroxybenzoate is directly formed from chorismate in bacteria, while it can be formed from either chorismate or tyrosine in yeast. The following biosynthesis of terpenoid moiety involves reactions of prenylation, decarboxylation, and three hydroxylations alternating with three methylations. The order of these reactions are somewhat different between bacteria and yeast. Phylloquinone (vitamin K1), menaquinone (vitamin K2), and tocopherol (vitamin E) are fat-soluble vitamins. Phylloquinone is a compound present in all photosynthetic plants serving as a cofactor for photosystem I-mediated electron transport. Menaquinone is an obligatory component of the electron-transfer pathway in bacteria.

## Modules complete in this genome
Menaquinone biosynthesis, futalosine pathway (M00930)
